NAD(+) biosynthesis in Alkalihalophilus marmarensis DSM 21297

Class: Cofactor biosynthesis. Proteins placed by automatic annotation (unreviewed entries).

Sub-pathway: iminoaspartate from L-aspartate (oxidase route)
Step 1 of 1: L-aspartate oxidase (EC 1.4.3.16). Genes: A33I_02170 (U6SHI3)
  L-aspartate + O2 = iminosuccinate + H2O2 [RHEA:25876]

Sub-pathway: nicotinate D-ribonucleotide from nicotinate
Step 1 of 1: nicotinate phosphoribosyltransferase (EC 6.3.4.21); nicotinate-nucleotide diphosphorylase (carboxylating) (EC 2.4.2.19). Genes: A33I_16310 (U6SL95), A33I_03700 (U6STN9)
  5-phospho-alpha-D-ribose 1-diphosphate + nicotinate + ATP + H2O = nicotinate beta-D-ribonucleotide + ADP + phosphate + diphosphate [RHEA:36163]
  nicotinate beta-D-ribonucleotide + CO2 + diphosphate = quinolinate + 5-phospho-alpha-D-ribose 1-diphosphate + 2 H(+) [RHEA:12733]

Sub-pathway: quinolinate from L-kynurenine
Step 2 of 3: kynureninase (EC 3.7.1.3). Genes: kynU (A33I_01960, U6SKN3)
  L-kynurenine + H2O = anthranilate + L-alanine + H(+) [RHEA:16813]
  3-hydroxy-L-kynurenine + H2O = 3-hydroxyanthranilate + L-alanine + H(+) [RHEA:25143]

Sub-pathway: quinolinate from iminoaspartate
Step 1 of 1: quinolinate synthase (EC 2.5.1.72). Genes: nadA (A33I_02180, U6SKM6)
  iminosuccinate + dihydroxyacetone phosphate = quinolinate + phosphate + 2 H2O + H(+) [RHEA:25888]

Sub-pathway: nicotinate D-ribonucleotide from quinolinate
Step 1 of 1: nicotinate-nucleotide diphosphorylase (carboxylating) (EC 2.4.2.19). Genes: A33I_02175 (U6SJS5)
  nicotinate beta-D-ribonucleotide + CO2 + diphosphate = quinolinate + 5-phospho-alpha-D-ribose 1-diphosphate + 2 H(+) [RHEA:12733]

Sub-pathway: deamido-NAD(+) from nicotinate D-ribonucleotide
Step 1 of 1: nicotinate-nucleotide adenylyltransferase (EC 2.7.7.18). Genes: nadD (A33I_04870, U6STH3)
  nicotinate beta-D-ribonucleotide + ATP + H(+) = deamido-NAD(+) + diphosphate [RHEA:22860]

Sub-pathway: NAD(+) from deamido-NAD(+) (ammonia route)
Step 1 of 1: NAD(+) synthase (EC 6.3.1.5). Genes: nadE (A33I_11610, U6SNX0)
  deamido-NAD(+) + NH4(+) + ATP = AMP + diphosphate + NAD(+) + H(+) [RHEA:21188]
